# Mycoplasmopsis fermentans JER

Carbohydrate-active enzymes of this genome, by CAZy family (locus or protein name [GenBank protein]).
Taxonomy ID: 637387
Lineage: cellular organisms; Bacteria; Bacillati; Mycoplasmatota; Mycoplasmoidales; Metamycoplasmataceae; Mycoplasmopsis; Mycoplasmopsis fermentans
Glycoside Hydrolases (GH) in 8 proteins; GlycosylTransferases (GT) in 3 proteins; Polysaccharide Lyases (PL) in 1 proteins; Carbohydrate Esterases (CE) in 1 proteins; Carbohydrate-Binding Modules (CBM) in 1 proteins

GH1
  MFE_06650 (fragment) [ADN69243.1]
GH13
  MFE_05900 [ADN69172.1]
  MFE_05930 (fragment) [ADN69175.1]
  MFE_05940 (fragment) [ADN69176.1]
  MFE_06060 (fragment) [ADN69187.1]
GH65
  MFE_05890 [ADN69171.1]
GH88
  MFE_04690 [ADN69064.1]
GT2
  MFE_00480 [ADN68672.1]
  MFE_00520 [ADN68675.1]
GT4
  MFE_01500 [ADN68768.1]
PL8
  MFE_04780 [ADN69073.1]
CE9
  MFE_03860 (NagA) [ADN68982.1]
CBM48+GH13
  MFE_05910 [ADN69173.1]